# PSMB9
Organism: Homo sapiens
Evidence: text mining, prediction, high-throughput screens or automatic expansion of pathway diagrams; not curated as such by hand
Identifier: P28065
Protein name: Proteasome subunit beta type-9

Text-mined or predicted regulation:
- E2F4 (Transcription factor E2F4) regulates transcription of PSMB9 [HTRIdb, PAZAR, DoRothEA confidence D; PMID 17531812]
- EGR1 (Early growth response protein 1) represses transcription of PSMB9 [ExTRI, GEREDB; PMID 16452686]
- Transcription factors without a cited paper, each regulates transcription of PSMB9: ATF1, ZNF207, ZNF318 [ReMap, DoRothEA confidence D]; BATF, BCL11A, CHD2, EBF1, EP300, MEF2A, PAX5, PBX3, POU2F2, RAD21, SMC3, SP1, SPI1, SRF, STAT3, TAF1, TBP, USF2, YY1, ZEB1 [ENCODE-distal]; CEBPA, ETS1, FOS, ZNF263 [PAZAR, DoRothEA confidence D]; CTCF [ENCODE-distal, ENCODE-proximal, PAZAR, DoRothEA confidence D]; CTCFL [ENCODE-proximal]; RFX5 [ARACNe-GTEx, ENCODE-distal, ENCODE-proximal, ReMap, DoRothEA confidence C]; STAT2 [ENCODE-proximal, ReMap, DoRothEA confidence D]